One subsystem of Gut microbiome atlas model msp_0552, a genome-scale metabolic model of unclassified Oscillospiraceae (metagenomic species pangenome msp_0552): 4 reactions.
The model file names no subsystems; reactions are grouped by the subsystem or pathway that their identifiers have in BiGG, VMH, KEGG or MetaCyc, so a group may be only a fragment of its pathway.

1. L-Glutamate racemase, EC 5.1.1.3
   L-Glutamate <-> D-Glutamate  (cytosol)

2. UDP-N-acetylmuramoyl-L-alanine:D-glutamate ligase(ADP-forming), EC 6.3.2.9
   ATP + D-Glutamate + UDP-N-acetylmuramoyl-L-alanine -> ADP + Phosphate + H+ + UDP-N-acetylmuramoyl-L-alanyl-D-glutamate  (cytosol)

3. D-Glutamine amidohydrolase, EC 3.5.1.2, 3.5.1.35, 3.5.1.38
   H2O + D-Glutamine -> NH3 + D-Glutamate  (cytosol)

4. UDP-N-acetylmuramate:L-alanine ligase (ADP-forming), EC 6.3.2.8
   ATP + L-Alanine + UDP-MurNAc -> ADP + Phosphate + H+ + UDP-N-acetylmuramoyl-L-alanine  (cytosol)

Subsystem: D-Glutamine and D-glutamate metabolism